A KEGG organism pathway
Organism: Caproiciproducens puteiluti (Prokaryotes > Bacteria > Clostridia > Caproiciproducens)
Genes are placed on KEGG's reference pathway by orthology. The organism may not use every step.
Only part of this genome's gene assignments is listed here.

## Reactions
  Acetyl-CoA <=> Acetyl phosphate. Acetyl-CoA + Orthophosphate <=> CoA + Acetyl phosphate (R00230, EC 2.3.1.8). Catalysed by putative phosphotransacetylase: ACRQU7_14565.

This pathway is Taurine and hypotaurine metabolism - Caproiciproducens puteiluti.
KEGG pathway cpul00430
Class: Metabolism > Metabolism of other amino acids
